Chlorella Ohadii GEM (fayazsoleymani/c_ohadii_GEM): sphingolipid biosynthesis (yeast)
Organism: Chlorella ohadii
3 reactions and 3 genes.

reaction | equation | compartment | EC | gene rule | PMID
inositol phosphorylceramide mannosyltransferase | IPC + GDP-alpha-D-mannose → VLC-MIPC + H+ + GDP | endoplasmicReticulum | 2.4.1.370 | KAI7835342.1 | -
serine C-palmitoyltransferase;serine palmitoyltransferase | palmitoyl-CoA + H+ + L-serine → 3-dehydrosphinganine + CO2 + coenzyme A | endoplasmicReticulum | 2.3.1.50 | KAI7838288.1 | -
3-ketosphinganine reductase;3-dehydrosphinganine reductase;3-ketodihydrosphinganine (C18) reductase;3-ketodihydrosphinganine reductase;3-ketodihydrosphingosine reductase | 3-dehydrosphinganine + H+ + NADPH → sphinganine + NADP+ | endoplasmicReticulum | 1.1.1.102 | KAI7846394.1 | -

Genes: KAI7835342.1, KAI7846394.1, KAI7838288.1